alpha-Linolenic acid metabolism in Vibrio injensis
Subsystem of 1307414.3 (emmamglass/ProbioticsAndWomensHealth), a genome-scale metabolic model of Vibrio injensis. It holds 3 reactions and 2 genes.
The model file names no subsystems; reactions are grouped by the subsystem or pathway that their identifiers have in BiGG, VMH, KEGG or MetaCyc, so a group may be only a fragment of its pathway.
The model names genes by KEGG entries, such as vfl:AL536_15885. These are probably homologs, not this organism's own genes.

1. rxn07689, EC 2.3.1.16
   (+)-7-Isojasmonic acid CoA + Acetyl-CoA <=> 3-Oxo-OPC4-CoA + CoA  (cytosol)
   Genes: vfl:AL536_15885 or vch:VC2759

2. rxn07681, EC 2.3.1.16
   OPC6-CoA + Acetyl-CoA <=> 3-Oxo-OPC8-CoA + CoA  (cytosol)
   Genes: vfl:AL536_15885 or vch:VC2759

3. rxn07685, EC 2.3.1.16
   OPC4-CoA + Acetyl-CoA <=> 3-Oxo-OPC6-CoA + CoA  (cytosol)
   Genes: vfl:AL536_15885 or vch:VC2759